Pathway: Phenylalanine, tyrosine and tryptophan biosynthesis - Methanimicrococcus stummii
KEGG pathway mees00400
Organism: Methanimicrococcus stummii (Prokaryotes > Archaea > Methanobacteriota > Methanimicrococcus)
The steps and any description are KEGG's general ones. This genome's genes are matched to them by orthology.
Class: Metabolism > Amino acid metabolism

Shikimate pathway, phosphoenolpyruvate + erythrose-4P => chorismate (module M00022, partly present):
(1) Phosphoenolpyruvate + D-Erythrose 4-phosphate => 2-Dehydro-3-deoxy-D-arabino-heptonate 7-phosphate. Reaction R01826. No gene is listed for this step.
(2) 2-Dehydro-3-deoxy-D-arabino-heptonate 7-phosphate => 3-Dehydroquinate. Reaction R03083. No gene is listed for this step.
(3) 3-Dehydroquinate <=> 3-Dehydroshikimate. 3-Dehydroquinate <=> 3-Dehydroshikimate + H2O (R03084, EC 4.2.1.10). Catalysed by 3-dehydroquinate dehydratase I: aroD (MmiEs2_13770).
(4) 3-Dehydroshikimate <=> Shikimate. Shikimate + NADP+ <=> 3-Dehydroshikimate + NADPH + H+ (R02413, EC 1.1.1.25). Catalysed by shikimate dehydrogenase: aroE (MmiEs2_13780).
(5) Shikimate => Shikimate 3-phosphate. ATP + Shikimate <=> ADP + Shikimate 3-phosphate (R02412, EC 2.7.1.71). Catalysed by shikimate kinase: aroK (MmiEs2_03360), thrB (MmiEs2_06630).
(6) Shikimate 3-phosphate <=> 5-O-(1-Carboxyvinyl)-3-phosphoshikimate. Phosphoenolpyruvate + Shikimate 3-phosphate <=> Orthophosphate + 5-O-(1-Carboxyvinyl)-3-phosphoshikimate (R03460, EC 2.5.1.19). Catalysed by 3-phosphoshikimate 1-carboxyvinyltransferase: aroA (MmiEs2_15710).
(7) 5-O-(1-Carboxyvinyl)-3-phosphoshikimate => Chorismate. 5-O-(1-Carboxyvinyl)-3-phosphoshikimate <=> Chorismate + Orthophosphate (R01714, EC 4.2.3.5). Catalysed by chorismate synthase: aroC (MmiEs2_01190).

Phenylalanine biosynthesis, chorismate => phenylpyruvate => phenylalanine (module M00024, partly present):
(1) Chorismate <=> Prephenate (R01715, EC 5.4.99.5). Catalysed by chorismate mutase: MmiEs2_06620.
(2) Prephenate => Phenylpyruvate. Prephenate <=> Phenylpyruvate + H2O + CO2 (R01373, EC 4.2.1.51). Catalysed by prephenate dehydratase: pheA (MmiEs2_11410).
(3) Phenylpyruvate <=> L-Phenylalanine. L-Phenylalanine + 2-Oxoglutarate <=> Phenylpyruvate + L-Glutamate (R00694, EC 2.6.1.1, 2.6.1.9). Catalysed by aspartate aminotransferase: aspC_1 (MmiEs2_02390), aspC_2 (MmiEs2_06370); histidinol-phosphate aminotransferase: hisC_1 (MmiEs2_00450).

Further reactions:
- 3-(4-Hydroxyphenyl)pyruvate <=> L-Tyrosine. L-Tyrosine + 2-Oxoglutarate <=> 3-(4-Hydroxyphenyl)pyruvate + L-Glutamate (R00734, EC 2.6.1.1, 2.6.1.9). Catalysed by aspartate aminotransferase: aspC_1, aspC_2; histidinol-phosphate aminotransferase: hisC_1.
- L-Arogenate => L-Phenylalanine. L-Arogenate <=> L-Phenylalanine + H2O + CO2 (R00691, EC 4.2.1.51). Catalysed by prephenate dehydratase: pheA.
- D-Fructose 1,6-bisphosphate => 6-Deoxy-5-ketofructose 1-phosphate. Methylglyoxal + D-Fructose 1,6-bisphosphate <=> D-Glyceraldehyde 3-phosphate + 6-Deoxy-5-ketofructose 1-phosphate (R10049, EC 2.2.1.11). Catalysed by fructose-bisphosphate aldolase / 6-deoxy-5-ketofructose 1-phosphate synthase: fbaB (MmiEs2_09970).
- 6-Deoxy-5-ketofructose 1-phosphate + L-Aspartate 4-semialdehyde => 2-Amino-3,7-dideoxy-D-threo-hept-6-ulosonic acid. L-Aspartate 4-semialdehyde + 6-Deoxy-5-ketofructose 1-phosphate <=> 2-Amino-3,7-dideoxy-D-threo-hept-6-ulosonic acid + Hydroxypyruvaldehyde phosphate (R08568, EC 2.2.1.10). Catalysed by fructose-bisphosphate aldolase / 2-amino-3,7-dideoxy-D-threo-hept-6-ulosonate synthase: griI (MmiEs2_14760).
- 2-Amino-3,7-dideoxy-D-threo-hept-6-ulosonic acid => 3-Dehydroquinate. 2-Amino-3,7-dideoxy-D-threo-hept-6-ulosonic acid + H2O + NAD+ <=> 3-Dehydroquinate + Ammonia + NADH + H+ (R08569, EC 1.4.1.24). Catalysed by 3-dehydroquinate synthase II: aroB' (MmiEs2_13760).
- D-Fructose 1-phosphate => 6-Deoxy-5-ketofructose 1-phosphate. Methylglyoxal + D-Fructose 1-phosphate <=> D-Glyceraldehyde + 6-Deoxy-5-ketofructose 1-phosphate (R10050, EC 2.2.1.11). Catalysed by fructose-bisphosphate aldolase / 6-deoxy-5-ketofructose 1-phosphate synthase: fbaB.
